# Pyruvate metabolism - Curtobacterium citreum
KEGG pathway ccit00620
Organism: Curtobacterium citreum (Prokaryotes > Bacteria > Actinomycetota > Curtobacterium)
Derived from the reference map by orthology, which does not show that the pathway is active here.
Class: Metabolism > Carbohydrate metabolism

Pyruvate oxidation, pyruvate => acetyl-CoA (module M00307, complete in this genome):
1) Pyruvate + Thiamin diphosphate => 2-(alpha-Hydroxyethyl)thiamine diphosphate. Pyruvate + Thiamin diphosphate <=> 2-(alpha-Hydroxyethyl)thiamine diphosphate + CO2 (R00014, EC 1.2.4.1). Catalysed by pyruvate dehydrogenase E1 component: aceE (QPK07_07090).
2) 2-(alpha-Hydroxyethyl)thiamine diphosphate + Enzyme N6-(lipoyl)lysine <=> [Dihydrolipoyllysine-residue acetyltransferase] S-acetyldihydrolipoyllysine + Thiamin diphosphate (R03270, EC 1.2.4.1). Catalysed by pyruvate dehydrogenase E1 component: aceE.
3) [Dihydrolipoyllysine-residue acetyltransferase] S-acetyldihydrolipoyllysine <=> Acetyl-CoA + Enzyme N6-(dihydrolipoyl)lysine. Acetyl-CoA + Enzyme N6-(dihydrolipoyl)lysine <=> CoA + [Dihydrolipoyllysine-residue acetyltransferase] S-acetyldihydrolipoyllysine (R02569, EC 2.3.1.12). Catalysed by pyruvate dehydrogenase E2 component (dihydrolipoyllysine-residue acetyltransferase): sucB (QPK07_07505).
* Alternative to steps 1-3: Pyruvate => Acetyl-CoA. Pyruvate + CoA + NAD+ <=> Acetyl-CoA + CO2 + NADH + H+ (R00209, EC 1.2.1.104). Catalysed by pyruvate dehydrogenase E1 component: aceE; dihydrolipoyl dehydrogenase: lpdA (QPK07_07510); pyruvate dehydrogenase E2 component (dihydrolipoyllysine-residue acetyltransferase): sucB.
4) Enzyme N6-(dihydrolipoyl)lysine <=> Enzyme N6-(lipoyl)lysine. Enzyme N6-(dihydrolipoyl)lysine + NAD+ <=> Enzyme N6-(lipoyl)lysine + NADH + H+ (R07618, EC 1.8.1.4). Catalysed by dihydrolipoyl dehydrogenase: lpdA.

Phosphate acetyltransferase-acetate kinase pathway, acetyl-CoA => acetate (module M00579, complete in this genome):
1) Acetyl-CoA <=> Acetyl phosphate. Acetyl-CoA + Orthophosphate <=> CoA + Acetyl phosphate (R00230, EC 2.3.1.8). Catalysed by phosphate acetyltransferase: pta (QPK07_11240).
2) Acetyl phosphate <=> Acetate. ATP + Acetate <=> ADP + Acetyl phosphate (R00315, EC 2.7.2.1). Catalysed by acetate kinase: QPK07_11235.

Further reactions:
* Phosphoenolpyruvate => Oxaloacetate. Orthophosphate + Oxaloacetate <=> H2O + Phosphoenolpyruvate + CO2 (R00345, EC 4.1.1.31). Catalysed by phosphoenolpyruvate carboxylase: QPK07_07395.
* Phosphoenolpyruvate => Pyruvate. ATP + Pyruvate <=> ADP + Phosphoenolpyruvate (R00200, EC 2.7.1.40). Catalysed by pyruvate kinase: pyk (QPK07_09085).
* Acetyl phosphate => Acetate. Acetyl phosphate + H2O <=> Acetate + Orthophosphate (R00317, EC 3.6.1.7). Catalysed by acylphosphatase: QPK07_11845.
* Acetate <=> Acetyl adenylate. ATP + Acetate <=> Diphosphate + Acetyl adenylate (R00316, EC 6.2.1.1). Catalysed by acetyl-CoA synthetase: QPK07_07145, acs (QPK07_11130).
* Acetyl adenylate <=> Acetyl-CoA. Acetyl adenylate + CoA <=> AMP + Acetyl-CoA (R00236, EC 6.2.1.1). Catalysed by acetyl-CoA synthetase: QPK07_07145, acs.
* Pyruvate => Oxaloacetate. ATP + Pyruvate + HCO3- <=> ADP + Orthophosphate + Oxaloacetate (R00344, EC 6.4.1.1). Catalysed by pyruvate carboxylase: QPK07_06540.
* Pyruvate => Acetate. Pyruvate + Ubiquinone + H2O <=> Acetate + Ubiquinol + CO2 (R03145, EC 1.2.5.1). Catalysed by pyruvate dehydrogenase (quinone): QPK07_12725.
* Acetyl-CoA => Malonyl-CoA. ATP + Acetyl-CoA + HCO3- <=> ADP + Orthophosphate + Malonyl-CoA (R00742, EC 6.4.1.2). Catalysed by acetyl-CoA/propionyl-CoA/long-chain acyl-CoA carboxylase, biotin carboxylase, biotin carboxyl carrier protein: QPK07_10865.
* Acetyl-CoA => alpha-Isopropylmalate. alpha-Isopropylmalate + CoA <=> Acetyl-CoA + 3-Methyl-2-oxobutanoic acid + H2O (R01213, EC 2.3.3.13). Catalysed by 2-isopropylmalate synthase: leuA (QPK07_06930).
* Phosphoenolpyruvate => Pyruvate. Nucleoside triphosphate + Pyruvate <=> NDP + Phosphoenolpyruvate (R02320, EC 2.7.1.40). Catalysed by pyruvate kinase: pyk.
* Oxaloacetate <=> Phosphoenolpyruvate. GTP + Oxaloacetate <=> GDP + Phosphoenolpyruvate + CO2 (R00431, EC 4.1.1.32). Catalysed by phosphoenolpyruvate carboxykinase (GTP): QPK07_13895.
* Oxaloacetate <=> Phosphoenolpyruvate. ITP + Oxaloacetate <=> IDP + Phosphoenolpyruvate + CO2 (R00726, EC 4.1.1.32). Catalysed by phosphoenolpyruvate carboxykinase (GTP): QPK07_13895.
* (S)-Malate <=> Fumarate. (S)-Malate <=> Fumarate + H2O (R01082, EC 4.2.1.2). Catalysed by fumarate hydratase, class II: QPK07_04045.
* (S)-Malate <=> Oxaloacetate. (S)-Malate + FAD <=> Oxaloacetate + FADH2 (R01257, EC 1.1.5.4). Catalysed by malate dehydrogenase (quinone): QPK07_11200.
* (S)-Lactate => Pyruvate. (S)-Lactate + 2 Ferricytochrome c <=> Pyruvate + 2 Ferrocytochrome c + 2 H+ (R00196, EC 1.1.2.3). Catalysed by L-lactate dehydrogenase (cytochrome): QPK07_12230.
* Acetaldehyde <=> Acetate. Acetaldehyde + NADP+ + H2O <=> Acetate + NADPH + H+ (R00711, EC 1.2.1.-). Catalysed by aldehyde dehydrogenase: QPK07_08990.

Modules complete in this genome:
* Phosphate acetyltransferase-acetate kinase pathway, acetyl-CoA => acetate (M00579)
* Pyruvate oxidation, pyruvate => acetyl-CoA (M00307)
